Butanoate metabolism - Mixta hanseatica
KEGG pathway mhan00650
Organism: Mixta hanseatica (Prokaryotes > Bacteria > Enterobacteria > Mixta)
The steps and any description are KEGG's general ones. This genome's genes are matched to them by orthology.
Only part of this genome's gene assignments is listed here.
Class: Metabolism > Carbohydrate metabolism

[GABA (gamma-Aminobutyrate) shunt (module M00027, partly present)]
1. L-Glutamate => 4-Aminobutanoate. Reaction R00261.
2. 4-Aminobutanoate <=> Succinate semialdehyde. 4-Aminobutanoate + 2-Oxoglutarate <=> Succinate semialdehyde + L-Glutamate (R01648, EC 2.6.1.19). Catalysed by 4-aminobutyrate aminotransferase / (S)-3-amino-2-methylpropionate transaminase / 5-aminovalerate transaminase: gabT (K6958_13020).
3. Succinate semialdehyde => Succinate. Succinate semialdehyde + NAD+ + H2O <=> Succinate + NADH + H+ (R00713, EC 1.2.1.16, 1.2.1.24). Catalysed by succinate-semialdehyde dehydrogenase / glutarate-semialdehyde dehydrogenase: K6958_02370, K6958_08105; succinate-semialdehyde dehydrogenase: sad (K6958_05570). Alternatively: Succinate semialdehyde + NADP+ + H2O <=> Succinate + NADPH + H+ (R00714, EC 1.2.1.16, 1.2.1.79). Catalysed by succinate-semialdehyde dehydrogenase / glutarate-semialdehyde dehydrogenase: K6958_02370, K6958_08105; succinate-semialdehyde dehydrogenase: sad.

[Further reactions]
- Succinate <=> Fumarate. Quinone + Succinate <=> Hydroquinone + Fumarate (R02164, EC 1.3.5.1). Catalysed by succinate dehydrogenase flavoprotein subunit: sdhA (K6958_06845); succinate dehydrogenase iron-sulfur subunit: K6958_06850; succinate dehydrogenase cytochrome b subunit: sdhC (K6958_06835); succinate dehydrogenase membrane anchor subunit: sdhD (K6958_06840); succinate dehydrogenase flavoprotein subunit: frdA (K6958_18085); succinate dehydrogenase iron-sulfur subunit: K6958_18090; succinate dehydrogenase subunit C: frdC (K6958_18095); succinate dehydrogenase subunit D: frdD (K6958_18100).
- Pyruvate => Acetyl-CoA. Acetyl-CoA + Formate <=> CoA + Pyruvate (R00212, EC 2.3.1.54). Catalysed by formate C-acetyltransferase: pflB (K6958_07790).
- Pyruvate => (S)-2-Acetolactate. (S)-2-Acetolactate + CO2 <=> 2 Pyruvate (R00226, EC 2.2.1.6). Catalysed by acetolactate synthase I/II/III large subunit: ilvI (K6958_03895), ilvG (K6958_19310), alsS (K6958_20080); acetolactate synthase I/III small subunit: ilvN (K6958_03900); acetolactate synthase II small subunit: ilvM (K6958_19305).
- (S)-2-Acetolactate => (R)-Acetoin. (S)-2-Acetolactate <=> (R)-Acetoin + CO2 (R02948, EC 4.1.1.5). Catalysed by acetolactate decarboxylase: budA (K6958_20085).
- (R)-Acetoin <=> (R,R)-Butane-2,3-diol. (R,R)-Butane-2,3-diol + NAD+ <=> (R)-Acetoin + NADH + H+ (R02946, EC 1.1.1.4). Catalysed by meso-butanediol dehydrogenase / (S,S)-butanediol dehydrogenase / diacetyl reductase: K6958_20075.
- Diacetyl => (R)-Acetoin. (R)-Acetoin + NAD+ <=> Diacetyl + NADH + H+ (R02855, EC 1.1.1.303). Catalysed by meso-butanediol dehydrogenase / (S,S)-butanediol dehydrogenase / diacetyl reductase: K6958_20075.
- Diacetyl => (S)-Acetoin. Diacetyl + NADH + H+ <=> (S)-Acetoin + NAD+ (R09078, EC 1.1.1.304). Catalysed by meso-butanediol dehydrogenase / (S,S)-butanediol dehydrogenase / diacetyl reductase: K6958_20075; meso-butanediol dehydrogenase / (S,S)-butanediol dehydrogenase / diacetyl reductase: K6958_16115.
- (S)-Acetoin <=> (S,S)-Butane-2,3-diol. (S,S)-Butane-2,3-diol + NAD+ <=> (S)-Acetoin + NADH + H+ (R03707, EC 1.1.1.76). Catalysed by meso-butanediol dehydrogenase / (S,S)-butanediol dehydrogenase / diacetyl reductase: K6958_20075; meso-butanediol dehydrogenase / (S,S)-butanediol dehydrogenase / diacetyl reductase: K6958_16115.
- Butanal => Butanoyl-CoA. Butanal + CoA + NAD+ <=> Butanoyl-CoA + NADH + H+ (R01172, EC 1.2.1.10). Catalysed by acetaldehyde dehydrogenase / alcohol dehydrogenase: adhE (K6958_11365).
- Crotonoyl-CoA <=> (S)-3-Hydroxybutanoyl-CoA. (S)-3-Hydroxybutanoyl-CoA <=> Crotonoyl-CoA + H2O (R03026, EC 4.2.1.17). Catalysed by 3-hydroxyacyl-CoA dehydrogenase / enoyl-CoA hydratase / 3-hydroxybutyryl-CoA epimerase: fadJ (K6958_14235); 3-hydroxyacyl-CoA dehydrogenase / enoyl-CoA hydratase / 3-hydroxybutyryl-CoA epimerase / enoyl-CoA isomerase: fadB (K6958_18920).
- (S)-3-Hydroxybutanoyl-CoA <=> Acetoacetyl-CoA. (S)-3-Hydroxybutanoyl-CoA + NAD+ <=> Acetoacetyl-CoA + NADH + H+ (R01975, EC 1.1.1.35). Catalysed by 3-hydroxyacyl-CoA dehydrogenase / enoyl-CoA hydratase / 3-hydroxybutyryl-CoA epimerase: fadJ; 3-hydroxyacyl-CoA dehydrogenase / enoyl-CoA hydratase / 3-hydroxybutyryl-CoA epimerase / enoyl-CoA isomerase: fadB.
- (S)-3-Hydroxybutanoyl-CoA <=> (R)-3-Hydroxybutanoyl-CoA (R03276, EC 5.1.2.3). Catalysed by 3-hydroxyacyl-CoA dehydrogenase / enoyl-CoA hydratase / 3-hydroxybutyryl-CoA epimerase: fadJ; 3-hydroxyacyl-CoA dehydrogenase / enoyl-CoA hydratase / 3-hydroxybutyryl-CoA epimerase / enoyl-CoA isomerase: fadB.
- meso-2,3-Butanediol <=> (R)-Acetoin. meso-2,3-Butanediol + NAD+ <=> (R)-Acetoin + NADH + H+ (R10505, EC 1.1.1.-). Catalysed by meso-butanediol dehydrogenase / (S,S)-butanediol dehydrogenase / diacetyl reductase: K6958_20075; meso-butanediol dehydrogenase / (S,S)-butanediol dehydrogenase / diacetyl reductase: K6958_16115.
